# Chromatin organisation > nucleosome remodeling > SWR1 chromatin remodeling complex > component SWC6

Organism: Micromonas commoda
Source: MapMan bin assignment (PLAZA 5.0)

Genes assigned to this bin (1):
- MCO05G013

Identifier: 12.4.4.3
Parent bin: Chromatin organisation > nucleosome remodeling > SWR1 chromatin remodeling complex
